Molybdopterin biosynthesis in Haloflavibacter putidus

Class: Cofactor biosynthesis. Proteins placed by automatic annotation (unreviewed entries).

Member: GTP 3',8-cyclase (EC 4.1.99.22). Genes: moaA (FKR84_10785, A0A507ZGL1)
  GTP + AH2 + S-adenosyl-L-methionine = (8S)-3',8-cyclo-7,8-dihydroguanosine 5'-triphosphate + 5'-deoxyadenosine + L-methionine + A + H(+) [RHEA:49576]
